One subsystem of 16bestgem Ascophyllum nodosum MALE, a genome-scale metabolic model of Ascophyllum nodosum: 3 reactions and 43 genes.

1. Q-cycle
   a plastoquinol [cytosol] + 2 an oxidized plastocyanin [cytosol] + 2 H+ [extracellular] → a plastoquinone [cytosol] + 2 a reduced plastocyanin [cytosol] + 4 H+ [cytosol]
   Genes: (A_nodosum_M_contig9536_1_1) or (A_nodosum_M_contig2367_3_4) or (A_nodosum_M_contig4163_1_1) or (A_nodosum_M_contig4163_1_1 and A_nodosum_M_contig2367_3_4) or (A_nodosum_M_contig2489_49_1) or (A_nodosum_M_contig564_24_1 and A_nodosum_M_contig2489_15_1) or (A_nodosum_M_contig613_3_1) or (A_nodosum_M_contig304_45_1) or (A_nodosum_M_contig557_7_1)

2. succinate dehydrogenase (ubiquinone)
   succinate [extracellular] + a plastoquinone [cytosol] → fumarate [extracellular] + a plastoquinol [cytosol]
   Genes: (A_nodosum_M_contig886_19_1) or (A_nodosum_M_contig469_20_1) or (A_nodosum_M_contig880_10_1) or (A_nodosum_M_contig50_77_2) or (A_nodosum_M_contig512_17_1)

3. RXN1YI0-22
   4 a reduced plastocyanin [cytosol] + dioxygen [extracellular] + 8 H+ [extracellular] → 4 H+ [cytosol] + 4 an oxidized plastocyanin [cytosol] + 2 H2O [extracellular]
   Genes: (A_nodosum_M_contig224_8_1) or (A_nodosum_M_contig21_19_1) or (A_nodosum_M_contig3945_5_1) or (A_nodosum_M_contig146_5_1 and A_nodosum_M_contig3703_4_1 and A_nodosum_M_contig89_27_1) or (A_nodosum_M_contig58_30_1) or (A_nodosum_M_contig1132_5_1 and A_nodosum_M_contig2637_1_1) or (A_nodosum_M_contig726_33_1) or (A_nodosum_M_contig2910_2_1) or (A_nodosum_M_contig427_6_1 and A_nodosum_M_contig728_15_1) or (A_nodosum_M_contig1318_4_1 and A_nodosum_M_contig1183_20_1) or (A_nodosum_M_contig10545_2_1) or (A_nodosum_M_contig420_69_1) or (A_nodosum_M_contig3945_5_1 and A_nodosum_M_contig146_5_1 and A_nodosum_M_contig3703_4_1 and A_nodosum_M_contig89_27_1) or (A_nodosum_M_contig3945_1_1 and A_nodosum_M_contig5675_3_1 and A_nodosum_M_contig5162_6_1 and A_nodosum_M_contig5162_7_1 and A_nodosum_M_contig3179_1_1 and A_nodosum_M_contig2326_11_1 and A_nodosum_M_contig2637_1_1 and A_nodosum_M_contig15868_1_1 and A_nodosum_M_contig220_37_1 and A_nodosum_M_contig5675_4_1 and A_nodosum_M_contig712_21_1 and A_nodosum_M_contig1132_5_1) or (A_nodosum_M_contig1183_19_1 and A_nodosum_M_contig146_5_1 and A_nodosum_M_contig5162_4_1 and A_nodosum_M_contig3703_4_1 and A_nodosum_M_contig89_27_1 and A_nodosum_M_contig1318_4_1 and A_nodosum_M_contig3945_5_1 and A_nodosum_M_contig1183_20_1)

Subsystem: succinate to cytochrome c oxidase via plastocyanin